Virion - Lassa virus and SFTS virus - Bemisia tabaci (sweet potato whitefly)
KEGG pathway btab03273
Organism: Bemisia tabaci (sweet potato whitefly) (Eukaryotes > Animals > Insects > other Insecta)
The steps and any description are KEGG's general ones. This genome's genes are matched to them by orthology.
Class: Genetic Information Processing > Information processing in viruses

Genes
  Dg (109044096): dystroglycan 1 [K06265]
  109030390: lysosome-associated membrane glycoprotein 1-like [K06528]
  zip (109037633): myosin heavy chain 9/10/11/14 [K10352]
